# Citrate cycle (TCA cycle) - Aquisalimonas sp. 2447
KEGG pathway nax00020
Organism: Aquisalimonas sp. 2447 (Prokaryotes > Bacteria > other Gammaproteobacteria > Aquisalimonas)
Projected from a reference pathway through KEGG orthologs, so not all of it need apply to this organism.
Class: Metabolism > Carbohydrate metabolism

The citrate cycle (TCA cycle, Krebs cycle) is an important aerobic pathway for the final steps of the oxidation of carbohydrates and fatty acids. The cycle starts with acetyl-CoA, the activated form of acetate, derived from glycolysis and pyruvate oxidation for carbohydrates and from beta oxidation of fatty acids. The two-carbon acetyl group in acetyl-CoA is transferred to the four-carbon compound of oxaloacetate to form the six-carbon compound of citrate. In a series of reactions two carbons in citrate are oxidized to CO2 and the reaction pathway supplies NADH for use in the oxidative phosphorylation and other metabolic processes. The pathway also supplies important precursor metabolites including 2-oxoglutarate. At the end of the cycle the remaining four-carbon part is transformed back to oxaloacetate. According to the genome sequence data, many organisms seem to lack genes for the full cycle, but contain genes for specific segments.

Citrate cycle (TCA cycle, Krebs cycle) (module M00009, complete in this genome):
1) Acetyl-CoA + Oxaloacetate <=> Citrate. Citrate + CoA <=> Acetyl-CoA + H2O + Oxaloacetate (R00351, EC 2.3.3.1, 2.3.3.5). Catalysed by citrate synthase: HC341_01065; 2-methylcitrate synthase: prpC (HC341_00470).
2) Citrate <=> Isocitrate. Citrate <=> cis-Aconitate + H2O (R01325, EC 4.2.1.3). Catalysed by aconitate hydratase: acnA (HC341_04045), acnA (HC341_09530). Then: Isocitrate <=> cis-Aconitate + H2O (R01900, EC 4.2.1.3). Catalysed by aconitate hydratase: acnA. Alternatively: Citrate <=> Isocitrate (R01324, EC 4.2.1.3). Catalysed by aconitate hydratase: acnA.
3) Isocitrate => 2-Oxoglutarate. Isocitrate + NADP+ <=> Oxalosuccinate + NADPH + H+ (R01899, EC 1.1.1.42). Catalysed by isocitrate dehydrogenase: icd (HC341_17360), HC341_06525. Then: Oxalosuccinate <=> 2-Oxoglutarate + CO2 (R00268, EC 1.1.1.42). Catalysed by isocitrate dehydrogenase: icd, HC341_06525. Alternatively: Isocitrate + NADP+ <=> 2-Oxoglutarate + CO2 + NADPH + H+ (R00267, EC 1.1.1.42). Catalysed by isocitrate dehydrogenase: icd, HC341_06525.
4) 2-Oxoglutarate + Enzyme N6-(lipoyl)lysine => [Dihydrolipoyllysine-residue succinyltransferase] S-succinyldihydrolipoyllysine. 2-Oxoglutarate + Thiamin diphosphate <=> 3-Carboxy-1-hydroxypropyl-ThPP + CO2 (R00621, EC 1.2.4.2). Catalysed by 2-oxoglutarate dehydrogenase E1 component: HC341_00445. Then: 3-Carboxy-1-hydroxypropyl-ThPP + Enzyme N6-(lipoyl)lysine <=> [Dihydrolipoyllysine-residue succinyltransferase] S-succinyldihydrolipoyllysine + Thiamin diphosphate (R03316, EC 1.2.4.2). Catalysed by 2-oxoglutarate dehydrogenase E1 component: HC341_00445. Alternatively: 2-Oxoglutarate + Enzyme N6-(lipoyl)lysine <=> [Dihydrolipoyllysine-residue succinyltransferase] S-succinyldihydrolipoyllysine + CO2 (R01700, EC 1.2.4.2). Catalysed by 2-oxoglutarate dehydrogenase E1 component: HC341_00445.
5) [Dihydrolipoyllysine-residue succinyltransferase] S-succinyldihydrolipoyllysine <=> Succinyl-CoA + Enzyme N6-(dihydrolipoyl)lysine. Succinyl-CoA + Enzyme N6-(dihydrolipoyl)lysine <=> CoA + [Dihydrolipoyllysine-residue succinyltransferase] S-succinyldihydrolipoyllysine (R02570, EC 2.3.1.61). Catalysed by 2-oxoglutarate dehydrogenase E2 component (dihydrolipoamide succinyltransferase): odhB (HC341_00450).
6) Enzyme N6-(dihydrolipoyl)lysine <=> Enzyme N6-(lipoyl)lysine. Enzyme N6-(dihydrolipoyl)lysine + NAD+ <=> Enzyme N6-(lipoyl)lysine + NADH + H+ (R07618, EC 1.8.1.4). Catalysed by dihydrolipoyl dehydrogenase: lpdA (HC341_00270), lpdA (HC341_00455), HC341_07500.
7) Succinyl-CoA <=> Succinate. ATP + Succinate + CoA <=> ADP + Orthophosphate + Succinyl-CoA (R00405, EC 6.2.1.5). Catalysed by succinyl-CoA synthetase alpha subunit: sucD (HC341_15655); succinyl-CoA synthetase beta subunit: sucC (HC341_15660).
8) Succinate <=> Fumarate. Quinone + Succinate <=> Hydroquinone + Fumarate (R02164, EC 1.3.5.1). Catalysed by succinate dehydrogenase flavoprotein subunit: HC341_09685; succinate dehydrogenase iron-sulfur subunit: HC341_09690; succinate dehydrogenase cytochrome b subunit: sdhC (HC341_09675); succinate dehydrogenase membrane anchor subunit: sdhD (HC341_09680).
9) Fumarate <=> (S)-Malate. (S)-Malate <=> Fumarate + H2O (R01082, EC 4.2.1.2). Catalysed by fumarate hydratase, class I: HC341_13115; fumarate hydratase, class II: HC341_09810.
10) (S)-Malate <=> Oxaloacetate. (S)-Malate + NAD+ <=> Oxaloacetate + NADH + H+ (R00342, EC 1.1.1.37). Catalysed by malate dehydrogenase: HC341_14935.

Pyruvate oxidation, pyruvate => acetyl-CoA (module M00307, complete in this genome):
1) Pyruvate + Thiamin diphosphate => 2-(alpha-Hydroxyethyl)thiamine diphosphate. Pyruvate + Thiamin diphosphate <=> 2-(alpha-Hydroxyethyl)thiamine diphosphate + CO2 (R00014, EC 1.2.4.1). Catalysed by pyruvate dehydrogenase E1 component: aceE (HC341_00280).
2) 2-(alpha-Hydroxyethyl)thiamine diphosphate + Enzyme N6-(lipoyl)lysine <=> [Dihydrolipoyllysine-residue acetyltransferase] S-acetyldihydrolipoyllysine + Thiamin diphosphate (R03270, EC 1.2.4.1). Catalysed by pyruvate dehydrogenase E1 component: aceE.
3) [Dihydrolipoyllysine-residue acetyltransferase] S-acetyldihydrolipoyllysine <=> Acetyl-CoA + Enzyme N6-(dihydrolipoyl)lysine. Acetyl-CoA + Enzyme N6-(dihydrolipoyl)lysine <=> CoA + [Dihydrolipoyllysine-residue acetyltransferase] S-acetyldihydrolipoyllysine (R02569, EC 2.3.1.12). Catalysed by pyruvate dehydrogenase E2 component (dihydrolipoyllysine-residue acetyltransferase): aceF (HC341_00275).
Alternative to steps 1-3: Pyruvate => Acetyl-CoA. Pyruvate + CoA + NAD+ <=> Acetyl-CoA + CO2 + NADH + H+ (R00209, EC 1.2.1.104). Catalysed by pyruvate dehydrogenase E1 component: aceE; dihydrolipoyl dehydrogenase: lpdA, HC341_07500; pyruvate dehydrogenase E2 component (dihydrolipoyllysine-residue acetyltransferase): aceF.
4) Enzyme N6-(dihydrolipoyl)lysine <=> Enzyme N6-(lipoyl)lysine. Reaction R07618 (lpdA, HC341_07500), as in step 6 of module M00009.

Further reactions:
Oxaloacetate => Phosphoenolpyruvate. ATP + Oxaloacetate <=> ADP + Phosphoenolpyruvate + CO2 (R00341, EC 4.1.1.49). Catalysed by phosphoenolpyruvate carboxykinase (ATP): pckA (HC341_05335).
Pyruvate => Oxaloacetate. ATP + Pyruvate + HCO3- <=> ADP + Orthophosphate + Oxaloacetate (R00344, EC 6.4.1.1). Catalysed by pyruvate carboxylase: pyc (HC341_07045).

Compounds on the reference map, across all species:
Pyruvate; Acetyl-CoA; 2-Oxoglutarate; Oxaloacetate; Succinate; Thiamin diphosphate; Phosphoenolpyruvate; Succinyl-CoA; Fumarate; (S)-Malate; Citrate; Isocitrate; cis-Aconitate; 2-(alpha-Hydroxyethyl)thiamine diphosphate; Oxalosuccinate; 3-Carboxy-1-hydroxypropyl-ThPP; Enzyme N6-(lipoyl)lysine; Enzyme N6-(dihydrolipoyl)lysine; [Dihydrolipoyllysine-residue succinyltransferase] S-succinyldihydrolipoyllysine; [Dihydrolipoyllysine-residue acetyltransferase] S-acetyldihydrolipoyllysine

Modules complete in this genome:
Citrate cycle, first carbon oxidation, oxaloacetate => 2-oxoglutarate (M00010)
Citrate cycle, second carbon oxidation, 2-oxoglutarate => oxaloacetate (M00011)
Citrate cycle (TCA cycle, Krebs cycle) (M00009)
Pyruvate oxidation, pyruvate => acetyl-CoA (M00307)
Methylcitrate cycle (M00982)

Related pathways:
Glycolysis / Gluconeogenesis; Ascorbate and aldarate metabolism; Fatty acid biosynthesis; Fatty acid degradation; Oxidative phosphorylation; Arginine biosynthesis; Alanine, aspartate and glutamate metabolism; Valine, leucine and isoleucine degradation; Tyrosine metabolism; D-Amino acid metabolism; Glyoxylate and dicarboxylate metabolism
